One subsystem of 172045.13 (emmamglass/ProbioticsAndWomensHealth), a genome-scale metabolic model of Elizabethkingia miricola: 16 reactions and 9 genes.
The model file names no subsystems; reactions are grouped by the subsystem or pathway that their identifiers have in BiGG, VMH, KEGG or MetaCyc, so a group may be only a fragment of its pathway.
The model names genes by KEGG entries, such as elz:FCS00_18290. These are probably homologs, not this organism's own genes.

1. (R)-2-Methylmalate Hydro-Lyase, EC 4.2.1.35
   D-Citramalate ⇌ H2O + Citraconate  (cytosol)
   Genes: elz:FCS00_18290 or elb:VO54_00145

2. 2-methylmaleate hydratase
   Citraconate + H2O ⇌ D-erythro-3-Methylmalate  (cytosol)
   Genes: elz:FCS00_18290 or elb:VO54_00145

3. (2R,3S)-3-methylmalate:NAD+ oxidoreductase, EC 1.1.1.85
   NAD + D-erythro-3-Methylmalate → 2-Oxobutyrate + NADH + CO2  (cytosol)
   Genes: een:BBD30_13960

4. Acetolactate Synthase, EC 2.2.1.6
   Pyruvate + H+ + 2-Oxobutyrate ⇌ CO2 + 2-Aceto-2-hydroxybutanoate  (cytosol)
   Genes: egm:AYC65_00160 or emn:M876_14240

5. (S)-2-Aceto-2-hydroxybutanoate:NADP+ oxidoreductase (isomerizing), EC 1.1.1.86, 5.4.99.3
   2-Aceto-2-hydroxybutanoate ⇌ (R)-3-Hydroxy-3-methyl-2-oxopentanoate  (cytosol)
   Genes: elb:VO54_03217

6. (R)-2,3-Dihydroxy-3-methylpentanoate:NADP+ oxidoreductase, EC 1.1.1.86
   2,3-Dihydroxy-3-methylvalerate + NADP ⇌ NADPH + H+ + (R)-3-Hydroxy-3-methyl-2-oxopentanoate  (cytosol)
   Genes: elb:VO54_03217

7. Isopropylmalate Isomerase, EC 4.2.1.33
   3-Isopropylmalate ⇌ H2O + 2-Isopropylmaleate  (cytosol)
   Genes: elz:FCS00_18290 or elb:VO54_00145

8. Isopropylmalate Isomerase, EC 4.2.1.33
   2-Isopropylmalate ⇌ 2-Isopropylmaleate + H2O  (cytosol)
   Genes: elz:FCS00_18290 or elb:VO54_00145

9. (2R,3S)-3-isopropylmalate:NAD+ oxidoreductase, EC 1.1.1.85
   NAD + 3-Isopropylmalate ⇌ 2-isopropyl-3-oxosuccinate + NADH + H+  (cytosol)
   Genes: een:BBD30_13960

10. (R)-2,3-Dihydroxy-3-methylbutanoate:NADP+ oxidoreductase, EC 1.1.1.86
   NADP + 2,3-Dihydroxy-isovalerate ⇌ NADPH + H+ + 2-Oxo-3-hydroxyisovalerate  (cytosol)
   Genes: elb:VO54_03217

11. (S)-2-Acetolactate methylmutase, EC 1.1.1.86, 5.4.99.3
   (2S)-2-hydroxy-2-methyl-3-oxobutanoate ⇌ 2-Oxo-3-hydroxyisovalerate  (cytosol)
   Genes: elb:VO54_03217

12. (S)-2-acetolactate pyruvate-lyase (carboxylating), EC 2.2.1.6, 4.1.3.18
   2 Pyruvate + H+ → CO2 + (2S)-2-hydroxy-2-methyl-3-oxobutanoate  (cytosol)
   Genes: egm:AYC65_00160 or emn:M876_14240

13. (R)-2,3-Dihydroxy-3-methylbutanoate:NADP+ oxidoreductase (isomerizing), EC 1.1.1.86
   (2S)-2-hydroxy-2-methyl-3-oxobutanoate + NADPH + H+ ⇌ (2R)-2,3-dihydroxy-3-methylbutanoate + NADP  (cytosol)
   Genes: elb:VO54_03217

14. (R)-2,3-Dihydroxy-3-methylbutanoate hydro-lyase, EC 4.2.1.9
   (2R)-2,3-dihydroxy-3-methylbutanoate → H2O + 3-Methyl-2-oxobutanoate  (cytosol)
   Genes: elz:FCS00_14100

15. 2-Isopropylmalate Synthase, EC 2.3.3.13, 4.1.3.12
   H2O + Acetyl-CoA + 3-Methyl-2-oxobutanoate → CoA + H+ + 2-Isopropylmalate  (cytosol)
   Genes: rho:RHOM_13905 or eao:BD94_2574

16. Dihydroxy-Acid Dehydratase, EC 4.2.1.9
   2,3-Dihydroxy-3-methylvalerate → H2O + 3MOP  (cytosol)
   Genes: elz:FCS00_14100

Genes: elz:FCS00_18290, elb:VO54_00145, een:BBD30_13960, elb:VO54_03217, egm:AYC65_00160, emn:M876_14240, rho:RHOM_13905, eao:BD94_2574, elz:FCS00_14100

Subsystem: Valine, leucine and isoleucine biosynthesis